Glycine cleavage in Furfurilactobacillus rossiae L1

Genome GCF_013394005.1 (Bacilli); 2 of 5 orthologous groups present.

- GcvH, Glycine cleavage system protein H (lipoate-binding) (COG0509): LROSL1_RS09450 (WP_178914429.1, 100 aa)
- Lpd, Dihydrolipoyl dehydrogenase (COG1249; EC 1.8.1.4): LROSL1_RS03535 (WP_178913786.1, 444 aa), LROSL1_RS07605 (WP_017262042.1, 476 aa)
  N(6)-[(R)-dihydrolipoyl]-L-lysyl-[protein] + NAD(+) = N(6)-[(R)-lipoyl]-L-lysyl-[protein] + NADH + H(+)
Not found in this genome: GcvP1 (COG0403), GcvP2 (COG1003), GcvT (COG0404)
